EMBL GEMs Nitratiruptor tergarcus DSM 16512: Pentose phosphate pathway
Organism: Nitratiruptor tergarcus DSM 16512
7 reactions and 5 genes.
The model file names no subsystems; reactions are grouped by the subsystem or pathway that their identifiers have in BiGG, VMH, KEGG or MetaCyc, so a group may be only a fragment of its pathway.

reaction | equation | compartment | EC | gene rule | PMID
Ribose-5-phosphate isomerase | Alpha-D-Ribose 5-phosphate ⇌ D-Ribulose 5-phosphate | cytosol | 5.3.1.6 | WP_084275676.1 | -
Ribulose 5-phosphate 3-epimerase | D-Ribulose 5-phosphate ⇌ D-Xylulose 5-phosphate | cytosol | 5.1.3.1 | WP_084274670.1 | -
Transketolase | Alpha-D-Ribose 5-phosphate + D-Xylulose 5-phosphate ⇌ Glyceraldehyde 3-phosphate + Sedoheptulose 7-phosphate | cytosol | 2.2.1.1 | WP_084275193.1 | -
Transaldolase | Glyceraldehyde 3-phosphate + Sedoheptulose 7-phosphate ⇌ D-Erythrose 4-phosphate + D-Fructose 6-phosphate | cytosol | 2.2.1.2 | WP_084275308.1 | -
Sedoheptulose 1,7-bisphosphate D-glyceraldehyde-3-phosphate-lyase | Sedoheptulose 1,7-bisphosphate ⇌ Dihydroxyacetone phosphate + D-Erythrose 4-phosphate | cytosol | 4.1.2.13 | WP_084275481.1 | -
Transketolase | D-Erythrose 4-phosphate + D-Xylulose 5-phosphate ⇌ D-Fructose 6-phosphate + Glyceraldehyde 3-phosphate | cytosol | 2.2.1.1 | WP_084275193.1 | -
Phosphofructokinase (s7p) | ATP + Sedoheptulose 7-phosphate → ADP + H+ + Sedoheptulose 1,7-bisphosphate | cytosol | 2.7.1.11 | - | -

Genes: WP_084275481.1, WP_084274670.1, WP_084275676.1, WP_084275308.1, WP_084275193.1